Phytohormone action > signalling peptides > NCRP (non-cysteine-rich-peptide) category > IDL-peptide activity > IDA/IDL-peptide receptor (HAESA)
Lactuca sativa, MapMan bin assignment (PLAZA 5.0)

Identifier: 11.10.1.5.2
Parent bin: Phytohormone action > signalling peptides > NCRP (non-cysteine-rich-peptide) category > IDL-peptide activity

Genes assigned to this bin (3):
- Lsat_1_v5_gn_3_84440
- Lsat_1_v5_gn_7_22421
- Lsat_1_v5_gn_8_136841
